A KEGG organism pathway
Organism: Isoalcanivorax pacificus (Prokaryotes > Bacteria > other Gammaproteobacteria > Isoalcanivorax)
Genes are placed on KEGG's reference pathway by orthology. The organism may not use every step.

[Reactions]
  Palmitoyl-CoA => Hexadecanoic acid. Palmitoyl-CoA + H2O <=> CoA + Hexadecanoic acid (R01274, EC 3.1.2.2, 3.1.2.20, 3.1.2.-). Catalysed by acyl-CoA thioesterase I: S7S_07660; acyl-CoA thioesterase II: S7S_10110; acyl-CoA thioesterase: S7S_17810.
  Stearoyl-CoA => Oleoyl-CoA. Stearoyl-CoA + 2 Ferrocytochrome b5 + Oxygen + 2 H+ <=> Oleoyl-CoA + 2 Ferricytochrome b5 + 2 H2O (R02222, EC 1.14.19.1). Catalysed by stearoyl-CoA desaturase (Delta-9 desaturase): S7S_00505.
  Links Stearoyl-CoA and Oleoyl-CoA. Stearoyl-CoA + NADPH + H+ + Oxygen <=> Oleoyl-CoA + NADP+ + 2 H2O (R12048, EC 1.14.19.-). Catalysed by NADPH-dependent stearoyl-CoA 9-desaturase: S7S_13105, S7S_15795, S7S_05385; stearoyl-CoA 9-desaturase NADPH oxidoreductase: S7S_13110, S7S_05380, S7S_15800.
  Palmitoyl-CoA => Palmitoleoyl-CoA. Palmitoyl-CoA + 2 Ferrocytochrome b5 + Oxygen + 2 H+ <=> Palmitoleoyl-CoA + 2 Ferricytochrome b5 + 2 H2O (R12173, EC 1.14.19.1). Catalysed by stearoyl-CoA desaturase (Delta-9 desaturase): S7S_00505.

This pathway is Biosynthesis of unsaturated fatty acids - Isoalcanivorax pacificus.
KEGG pathway apac01040
Class: Metabolism > Lipid metabolism
